A KEGG organism pathway
Organism: Brachyspira pilosicoli WesB (Prokaryotes > Bacteria > Spirochaetota > Brachyspira)
Genes are placed on KEGG's reference pathway by orthology. The organism may not use every step.

Reactions
  L-Alanine <=> D-Alanine (R00401, EC 5.1.1.1). Catalysed by alanine racemase: WESB_0062.
  D-Alanine => D-Alanyl-D-alanine. ATP + 2 D-Alanine <=> ADP + Orthophosphate + D-Alanyl-D-alanine (R01150, EC 6.3.2.4). Catalysed by D-alanine-D-alanine ligase: ddl (WESB_0019).
  D-Glutamate => UDP-N-acetylmuramoyl-L-alanyl-D-glutamate. ATP + UDP-N-acetylmuramoyl-L-alanine + D-Glutamate <=> ADP + Orthophosphate + UDP-N-acetylmuramoyl-L-alanyl-D-glutamate (R02783, EC 6.3.2.9). Catalysed by UDP-N-acetylmuramoylalanine--D-glutamate ligase: WESB_1433.
  L-Glutamate <=> D-Glutamate (R00260, EC 5.1.1.3). Catalysed by glutamate racemase: WESB_1474.
  LL-2,6-Diaminoheptanedioate <=> meso-2,6-Diaminoheptanedioate (R02735, EC 5.1.1.7). Catalysed by diaminopimelate epimerase: WESB_1130.
  meso-2,6-Diaminoheptanedioate => L-Lysine. meso-2,6-Diaminoheptanedioate <=> L-Lysine + CO2 (R00451, EC 4.1.1.20). Catalysed by diaminopimelate decarboxylase: WESB_1292.

The pathway described above: D-Amino acid metabolism - Brachyspira pilosicoli WesB
KEGG pathway bpw00470
Class: Metabolism > Metabolism of other amino acids
